A KEGG organism pathway
Organism: Candidatus Riesia pediculicola (Prokaryotes > Bacteria > Enterobacteria > Riesia)
Genes are placed on KEGG's reference pathway by orthology. The organism may not use every step.
Only part of this genome's gene assignments is listed here.

[Reactions]
  Glycine => L-Serine. 5,10-Methylenetetrahydrofolate + Glycine + H2O <=> Tetrahydrofolate + L-Serine (R00945, EC 2.1.2.1). Catalysed by glycine hydroxymethyltransferase: glyA (RIEPE_0331).
  Glycine => Ammonia. Glycine + Tetrahydrofolate + NAD+ <=> 5,10-Methylenetetrahydrofolate + Ammonia + CO2 + NADH + H+ (R01221, EC 1.4.1.27). Catalysed by dihydrolipoyl dehydrogenase: lpdA (RIEPE_0116).

Name of this pathway: Glyoxylate and dicarboxylate metabolism - Candidatus Riesia pediculicola
KEGG pathway rip00630
Class: Metabolism > Carbohydrate metabolism
